5-phospho-alpha-D-ribose 1-diphosphate biosynthesis in Alkalilimnicola ehrlichii MLHE-1

Class: Metabolic intermediate biosynthesis. Proteins placed by automatic annotation (unreviewed entries).

Sub-pathway: 5-phospho-alpha-D-ribose 1-diphosphate from D-ribose 5-phosphate (route I)
Step 1 of 1: ribose-phosphate diphosphokinase (EC 2.7.6.1). Genes: prs (Mlg_0283, Q0ABZ9)
  D-ribose 5-phosphate + ATP = 5-phospho-alpha-D-ribose 1-diphosphate + AMP + H(+) [RHEA:15609]
